Organism: Lolium perenne
Source: MapMan bin assignment (PLAZA 5.0)

Component SR-alpha (2):
V3.Lp_chr4_0G28118, V3.Lp_chr7_0.1G9526

MapMan bin: Protein translocation > endoplasmic reticulum > co-translational insertion system > SRP (signal recognition particle) receptor complex
Identifier: 23.3.1.2
Parent bin: Protein translocation > endoplasmic reticulum > co-translational insertion system
Child terms with annotated genes: Protein translocation > endoplasmic reticulum > co-translational insertion system > SRP (signal recognition particle) receptor complex > component SR-alpha (2)
